Menaquinone biosynthesis in Aliidiomarina haloalkalitolerans

Class: Quinol/quinone metabolism. Proteins placed by automatic annotation (unreviewed entries).

Sub-pathway: menaquinol from 1,4-dihydroxy-2-naphthoate
Step 2 of 2: demethylmenaquinone methyltransferase (EC 2.1.1.163); 2-methoxy-6-polyprenyl-1,4-benzoquinol methylase (EC 2.1.1.201). Genes: ubiE (CWE06_06370, A0A432VUZ0)
  a 2-demethylmenaquinol + S-adenosyl-L-methionine = a menaquinol + S-adenosyl-L-homocysteine + H(+) [RHEA:42640]
  a 2-methoxy-6-(all-trans-polyprenyl)benzene-1,4-diol + S-adenosyl-L-methionine = a 5-methoxy-2-methyl-3-(all-trans-polyprenyl)benzene-1,4-diol + S-adenosyl-L-homocysteine + H(+) [RHEA:28286]

Not placed at a step:
Other members. Genes: CWE06_07300 (A0A432VTJ8)
